A KEGG organism pathway
Organism: Paenibacillus durus (Prokaryotes > Bacteria > Bacilli > Paenibacillus)
The steps and any description are KEGG's general ones. This genome's genes are matched to them by orthology.

[Genes]
* PDUR_15815: DNA mismatch repair protein MutS [K03555]
* PDUR_09255: recombination and DNA strand exchange inhibitor protein [K07456]
* PDUR_27740: DNA mismatch repair protein MutS [K07456]
* PDUR_15810: DNA mismatch repair protein MutL [K03572]
* PDUR_01545: ATP-dependent DNA helicase UvrD [K03657; EC 5.6.2.4]
* PDUR_12935: helicase [K03657; EC 5.6.2.4]
* PDUR_20550: helicase UvrD [K03657; EC 5.6.2.4]
* PDUR_24745: ATP-dependent DNA helicase PcrA [K03657; EC 5.6.2.4]
* PDUR_27415: helicase [K03657; EC 5.6.2.4]
* PDUR_18385: exodeoxyribonuclease VII large subunit [K03601; EC 3.1.11.6]
* PDUR_18380: exodeoxyribonuclease VII small subunit [K03602; EC 3.1.11.6]
* PDUR_20600: single-stranded DNA exonuclease [K07462; EC 3.1.-.-]
* PDUR_27750: single-stranded DNA-binding protein [K03111]
* PDUR_09785: DNA polymerase III subunit alpha [K02337; EC 2.7.7.7]
* polC (PDUR_16375): DNA polymerase III PolC [K03763; EC 2.7.7.7]
* PDUR_00010: DNA polymerase III subunit beta [K02338; EC 2.7.7.7]
* PDUR_00640: DNA polymerase III subunit gamma/tau [K02343; EC 2.7.7.7]
* PDUR_20370: DNA polymerase III subunit delta [K02340; EC 2.7.7.7]
* PDUR_00100: ATPase [K02341; EC 2.7.7.7]
* PDUR_08265: hypothetical protein [K02342; EC 2.7.7.7]
* PDUR_11115: DNA polymerase III subunit epsilon [K02342; EC 2.7.7.7]
* PDUR_24740: NAD-dependent DNA ligase LigA [K01972; EC 6.5.1.2]

Name of this pathway: Mismatch repair - Paenibacillus durus
KEGG pathway pdu03430
Class: Genetic Information Processing > Replication and repair
